Organism: Spirochaeta isovalerica. Proteins placed by automatic annotation (unreviewed entries).

Sub-pathway: pyridoxine 5'-phosphate from D-erythrose 4-phosphate
Step 3 of 5: phosphoserine transaminase (EC 2.6.1.52). Genes: serC (HNR50_000248, A0A841R424)
  4-(phosphooxy)-L-threonine + 2-oxoglutarate = (R)-3-hydroxy-2-oxo-4-phosphooxybutanoate + L-glutamate [RHEA:16573]
  O-phospho-L-serine + 2-oxoglutarate = 3-phosphooxypyruvate + L-glutamate [RHEA:14329]

Pathway: pyridoxine 5'-phosphate biosynthesis (cofactor biosynthesis) in Spirochaeta isovalerica.
